Araha.5101s0010 targets
Arabidopsis halleri, PlantRegMap

Method: promoter motif matches that lie in conserved elements or pass the FunTFBS conservation filter

Targets with a functional binding site (FunTFBS) (9):
Araha.0005s0003, Araha.11756s0041, Araha.11756s0441, Araha.1272s0001, Araha.12985s0010, Araha.13532s0002, Araha.25334s0001, Araha.7400s0002, Araha.8689s0005

Targets with a motif in a conserved element (29):
Araha.0626s0006, Araha.11325s0006, Araha.11756s0018, Araha.12053s0020, Araha.12053s0021, Araha.12428s0005, Araha.12428s0006, Araha.13526s0004, Araha.13706s0003, Araha.14540s0005, Araha.15199s0002, Araha.16722s0002, Araha.1729s0001, Araha.18278s0012, Araha.18741s0004, Araha.2117s0004, Araha.2541s0011, Araha.2716s0009, Araha.4189s0006, Araha.4235s0007, Araha.5259s0009, Araha.5348s0002, Araha.5647s0002, Araha.6424s0006, Araha.6699s0011,
Araha.7305s0006, Araha.8306s0017, Araha.9206s0004, Araha.9852s0001
